Prephenate biosynthesis in Gracilibacillus halophilus YIM-C55.5

Class: Metabolic intermediate biosynthesis. Proteins placed by automatic annotation (unreviewed entries).

Sub-pathway: prephenate from chorismate
Step 1 of 1: chorismate mutase (EC 5.4.99.5). Genes: J416_04958 (N4WW73)
  chorismate = prephenate [RHEA:13897]
